Histidine metabolism - Gloeomargaritales cyanobacterium VI4D9
KEGG pathway gcy00340
Organism: Gloeomargaritales cyanobacterium VI4D9 (Prokaryotes > Bacteria > Cyanobacteriota > unclassified Gloeomargaritales)
Projected from a reference pathway through KEGG orthologs, so not all of it need apply to this organism.
Only part of this genome's gene assignments is listed here.
Class: Metabolism > Amino acid metabolism

Histidine biosynthesis, PRPP => histidine (module M00026, partly present):
1) 5-Phospho-alpha-D-ribose 1-diphosphate <=> 1-(5-Phospho-D-ribosyl)-ATP. 1-(5-Phospho-D-ribosyl)-ATP + Diphosphate <=> ATP + 5-Phospho-alpha-D-ribose 1-diphosphate (R01071, EC 2.4.2.17). Catalysed by ATP phosphoribosyltransferase: hisG (LQF76_06720).
2) 1-(5-Phospho-D-ribosyl)-ATP => Phosphoribosyl-AMP. 1-(5-Phospho-D-ribosyl)-ATP + H2O <=> Phosphoribosyl-AMP + Diphosphate (R04035, EC 3.6.1.31). Catalysed by phosphoribosyl-AMP cyclohydrolase / phosphoribosyl-ATP pyrophosphohydrolase: hisIE (LQF76_00485).
3) Phosphoribosyl-AMP => 5-(5-Phospho-D-ribosylaminoformimino)-1-(5-phosphoribosyl)-imidazole-4-carboxamide. Phosphoribosyl-AMP + H2O <=> 5-(5-Phospho-D-ribosylaminoformimino)-1-(5-phosphoribosyl)-imidazole-4-carboxamide (R04037, EC 3.5.4.19). Catalysed by phosphoribosyl-AMP cyclohydrolase / phosphoribosyl-ATP pyrophosphohydrolase: hisIE.
4) 5-(5-Phospho-D-ribosylaminoformimino)-1-(5-phosphoribosyl)-imidazole-4-carboxamide <=> N-(5'-Phospho-D-1'-ribulosylformimino)-5-amino-1-(5''-phospho-D-ribosyl)-4-imidazolecarboxamide (R04640, EC 5.3.1.16). Catalysed by phosphoribosylformimino-5-aminoimidazole carboxamide ribotide isomerase: hisA (LQF76_08800).
5) N-(5'-Phospho-D-1'-ribulosylformimino)-5-amino-1-(5''-phospho-D-ribosyl)-4-imidazolecarboxamide => D-erythro-1-(Imidazol-4-yl)glycerol 3-phosphate. N-(5'-Phospho-D-1'-ribulosylformimino)-5-amino-1-(5''-phospho-D-ribosyl)-4-imidazolecarboxamide + L-Glutamine <=> D-erythro-1-(Imidazol-4-yl)glycerol 3-phosphate + 1-(5'-Phosphoribosyl)-5-amino-4-imidazolecarboxamide + L-Glutamate (R04558, EC 4.3.2.10). Catalysed by imidazole glycerol-phosphate synthase subunit HisF: hisF (LQF76_00365); imidazole glycerol-phosphate synthase subunit HisH: hisH (LQF76_01025).
6) D-erythro-1-(Imidazol-4-yl)glycerol 3-phosphate => 3-(Imidazol-4-yl)-2-oxopropyl phosphate. D-erythro-1-(Imidazol-4-yl)glycerol 3-phosphate <=> 3-(Imidazol-4-yl)-2-oxopropyl phosphate + H2O (R03457, EC 4.2.1.19). Catalysed by imidazoleglycerol-phosphate dehydratase: hisB (LQF76_10555).
7) 3-(Imidazol-4-yl)-2-oxopropyl phosphate <=> L-Histidinol phosphate. L-Histidinol phosphate + 2-Oxoglutarate <=> 3-(Imidazol-4-yl)-2-oxopropyl phosphate + L-Glutamate (R03243, EC 2.6.1.9). Catalysed by histidinol-phosphate aminotransferase: LQF76_09435.
8) L-Histidinol phosphate => L-Histidinol. Reaction R03013.
9) L-Histidinol => L-Histidinal. L-Histidinol + NAD+ <=> L-Histidinal + NADH + H+ (R03012, EC 1.1.1.23). Catalysed by histidinol dehydrogenase: hisD (LQF76_03475).
10) L-Histidinal => L-Histidine. L-Histidinal + H2O + NAD+ <=> L-Histidine + NADH + H+ (R01163, EC 1.1.1.23). Catalysed by histidinol dehydrogenase: hisD.

Further reactions:
* L-Histidine => Hercynine. L-Histidine + 3 S-Adenosyl-L-methionine + H+ <=> Hercynine + 3 S-Adenosyl-L-homocysteine (R01169, EC 2.1.1.44). Catalysed by L-histidine Nalpha-methyltransferase: egtD (LQF76_10740).
